UDP-N-acetyl-alpha-D-glucosamine biosynthesis in Streptomyces abyssalis

Class: Nucleotide-sugar biosynthesis. Proteins placed by automatic annotation (unreviewed entries).

Sub-pathway: UDP-N-acetyl-alpha-D-glucosamine from N-acetyl-alpha-D-glucosamine 1-phosphate
Step 1 of 1: UDP-N-acetylglucosamine diphosphorylase (EC 2.7.7.23); glucosamine-1-phosphate N-acetyltransferase (EC 2.3.1.157). Genes: glmU (AN215_15015, A0A1E7JMI5)
  N-acetyl-alpha-D-glucosamine 1-phosphate + UTP + H(+) = UDP-N-acetyl-alpha-D-glucosamine + diphosphate [RHEA:13509]
  alpha-D-glucosamine 1-phosphate + acetyl-CoA = N-acetyl-alpha-D-glucosamine 1-phosphate + CoA + H(+) [RHEA:13725]
